Organism: Streptococcus danieliae. Proteins placed by automatic annotation (unreviewed entries).

Sub-pathway: 5-amino-1-(5-phospho-D-ribosyl)imidazole-4-carboxamide from 5-amino-1-(5-phospho-D-ribosyl)imidazole-4-carboxylate
Step 2 of 2: adenylosuccinate lyase (EC 4.3.2.2). Genes: purB (HZY93_07195, A0A7Z0LE36)
  N(6)-(1,2-dicarboxyethyl)-AMP = fumarate + AMP [RHEA:16853]
  (2S)-2-[5-amino-1-(5-phospho-beta-D-ribosyl)imidazole-4-carboxamido]succinate = 5-amino-1-(5-phospho-beta-D-ribosyl)imidazole-4-carboxamide + fumarate [RHEA:23920]

Pathway: IMP biosynthesis via de novo pathway (purine metabolism) in Streptococcus danieliae.
